# Glycerolipid metabolism - Paenibacillus amylolyticus
KEGG pathway pamy00561
Organism: Paenibacillus amylolyticus (Prokaryotes > Bacteria > Bacilli > Paenibacillus)
Genes are placed on KEGG's reference pathway by orthology. The organism may not use every step.
Class: Metabolism > Lipid metabolism

[Reactions]
* Digalactosyl-diacylglycerol => 1,2-Diacyl-3-beta-D-galactosyl-sn-glycerol. Digalactosyl-diacylglycerol + H2O <=> 1,2-Diacyl-3-beta-D-galactosyl-sn-glycerol + D-Galactose (R04470, EC 3.2.1.22). Catalysed by alpha-galactosidase: V6668_01280; alpha-galactosidase: V6668_04205.
* Glycerol <=> Glycerone. Glycerol + NAD+ <=> Glycerone + NADH + H+ (R01034, EC 1.1.1.6). Catalysed by glycerol dehydrogenase: V6668_04810.
* Glycerol <=> D-Glyceraldehyde. Glycerol + NADP+ <=> D-Glyceraldehyde + NADPH + H+ (R01041, EC 1.1.1.2). Catalysed by alcohol dehydrogenase (NADP+): V6668_14685.
